Glycogen biosynthesis in Bordetella genomosp. 10

Class: Glycan biosynthesis. Proteins placed by automatic annotation (unreviewed entries).

Member: starch synthase (EC 2.4.1.21). Genes: glgA (CAL29_12785, A0A261SBQ1)
  [(1->4)-alpha-D-glucosyl](n) + ADP-alpha-D-glucose = [(1->4)-alpha-D-glucosyl](n+1) + ADP + H(+) [RHEA:18189]
Other members. Genes: glgB (CAL29_12770, A0A261SAG4)
